Propanoate metabolism in Gardnerella kenyensis
Subsystem of 2026100.4 (emmamglass/Gardnerella_Pangenome), a genome-scale metabolic model of Gardnerella kenyensis. It holds 4 reactions and 4 genes.
The model file names no subsystems; reactions are grouped by the subsystem or pathway that their identifiers have in BiGG, VMH, KEGG or MetaCyc, so a group may be only a fragment of its pathway.
Gene identifiers with a prefix, such as gva:HMPREF0424_0663, appear to be sequence matches in KEGG and can belong to other species.

1. 2-Hydroxybutyrate:NAD+ oxidoreductase (rxn00741_c), EC 1.1.1.27
   2-Hydroxybutyrate + NAD ⇌ 2-Oxobutyrate + NADH + H+  (cytosol)
   Genes: gva:HMPREF0424_0663

2. 2-Oxobutanoate formate lyase (rxn35425_c), EC 2.3.1.-, 2.3.1.54
   CoA + 2-Oxobutyrate ⇌ Formate + Propionyl-CoA  (cytosol)
   Genes: gvg:HMPREF0421_20633

3. PTAALT-RXN (rxn28107_c), EC 2.3.1.-, 2.3.1.222, 2.3.1.8
   Propionyl-CoA + Phosphate ⇌ Propionyl phosphate + CoA  (cytosol)
   Genes: gva:HMPREF0424_0624

4. ATP:propanoate phosphotransferase (rxn28091_c), EC 2.7.2.1, 2.7.2.15
   Propionate + ATP ⇌ ADP + Propionyl phosphate  (cytosol)
   Genes: gva:HMPREF0424_0623

Genes: gva:HMPREF0424_0624, gva:HMPREF0424_0663, gvg:HMPREF0421_20633, gva:HMPREF0424_0623